L-isoleucine biosynthesis in Phellinidium pouzarii

Class: Amino-acid biosynthesis. Proteins placed by automatic annotation (unreviewed entries).

Sub-pathway: 2-oxobutanoate from L-threonine
Step 1 of 1: threonine ammonia-lyase (EC 4.3.1.19). Genes: EW145_g1170 (A0A4S4LL03)
  L-threonine = 2-oxobutanoate + NH4(+) [RHEA:22108]

Sub-pathway: L-isoleucine from 2-oxobutanoate
Step 1 of 4: acetolactate synthase (EC 2.2.1.6). Genes: EW145_g301 (A0A4S4LJK3)
  2 pyruvate + H(+) = (2S)-2-acetolactate + CO2 [RHEA:25249]
Step 3 of 4: dihydroxy-acid dehydratase (EC 4.2.1.9). Genes: EW145_g2054 (A0A4S4LE13)
  (2R,3R)-2,3-dihydroxy-3-methylpentanoate = (S)-3-methyl-2-oxopentanoate + H2O [RHEA:27694]
  (2R)-2,3-dihydroxy-3-methylbutanoate = 3-methyl-2-oxobutanoate + H2O [RHEA:24809]

Not placed at a step:
Other members. Genes: EW145_g4518 (A0A4S4L3C9), EW145_g1605 (A0A4S4LDW3)
